A KEGG organism pathway
Organism: Paraconexibacter antarcticus (Prokaryotes > Bacteria > Actinomycetota > Paraconexibacter)
Projected from a reference pathway through KEGG orthologs, so not all of it need apply to this organism.

Interactions and regulation (reference wiring, genes placed by orthology)
* Sulfate/Thiosulfate is linked to the complex of NBH00_22495 [cysA] + cysW + cysT (relation type not given).
* Orthophosphate is linked to the complex of pstB + pstA + pstC + pstS (relation type not given).
* Lipopolysaccharide is linked to the complex of NBH00_02100 [wzt] + NBH00_02095 [wzm] (relation type not given).
* 4-Amino-5-hydroxymethyl-2-methylpyrimidine/N-Formyl-4-amino-5-aminomethyl-2-methylpyrimidine is linked to NBH00_04075 [thiY]/NBH00_06015 [thiY] (relation type not given).
* Lipo-oligosaccharide is linked to the complex of NBH00_22415 [nodI] + NBH00_22410 [nodJ] (relation type not given).
* Oleandomycin is linked to NBH00_12490 [oleC5] (relation type not given).
* Fe3+ is linked to the complex of NBH00_15715 [afuC]/NBH00_20605 [afuC] + NBH00_20610 [afuB] + NBH00_20615 [afuA] (relation type not given).
* Molybdate is linked to the complex of NBH00_15710 [modB] + modA (relation type not given).
* Heme is linked to the complex of NBH00_24640 [ccmB] + NBH00_24645 [ccmC] (relation type not given).
* Maltose/Maltodextrin is linked to ugpC (relation type not given).
* Betaine/Choline/L-Proline is linked to the complex of NBH00_15755 [opuA] + NBH00_15745 [opuBD]/NBH00_15750 [opuBD] + NBH00_15740 [opuC] (relation type not given).
* Galactose oligosaccharide/Cyclomaltodextrin/Maltodextrin is linked to ugpC (relation type not given).
* L-Valine/L-Leucine/L-Isoleucine is linked to the complex of NBH00_13865 [livF]/NBH00_07535 [livF] + NBH00_13860 [livG]/NBH00_07530 [livG] + NBH00_13855 [livM]/NBH00_07520 [livM] + NBH00_13850 [livH]/NBH00_07525 [livH] + NBH00_13840 [livK]/NBH00_13845 [livK] (relation type not given).
* Melibiose/Raffinose/Isomaltotriose is linked to ugpC (relation type not given).
* Mannitol/D-Sorbitol is linked to ugpC (relation type not given).
* Sucrose/Maltose/alpha,alpha-Trehalose is linked to ugpC (relation type not given).
* alpha,alpha-Trehalose/Maltose is linked to the complex of NBH00_07035 [thuG] + NBH00_07030 [thuF] + NBH00_07025 [thuE] (relation type not given).
* Cellobiose is linked to ugpC (relation type not given).
* alpha-1,5-L-Arabinobiose/alpha-1,5-L-Arabinotriose/alpha-1,5-L-Arabinotetraose is linked to ugpC (relation type not given).
* Chitobiose is linked to ugpC (relation type not given).
* Phospholipid is linked to the complex of NBH00_19880 [mlaF] group (NBH00_19880 [mlaF], NBH00_04135 [mlaF], NBH00_05915 [mlaF], NBH00_08170 [mlaF]) + NBH00_18035 [mlaE] group (NBH00_18035 [mlaE], NBH00_18040 [mlaE], NBH00_18110 [mlaE], NBH00_18115 [mlaE], NBH00_19870 [mlaE], NBH00_19875 [mlaE], NBH00_04190 [mlaE], NBH00_04195 [mlaE], NBH00_05905 [mlaE], NBH00_05910 [mlaE], NBH00_06785 [mlaE], NBH00_06790 [mlaE], NBH00_08175 [mlaE], NBH00_08180 [mlaE], NBH00_10835 [mlaE], NBH00_10840 [mlaE], NBH00_11060 [mlaE], NBH00_11065 [mlaE], NBH00_11160 [mlaE], NBH00_11165 [mlaE], NBH00_11205 [mlaE], NBH00_11210 [mlaE], NBH00_11805 [mlaE], NBH00_11810 [mlaE]) + NBH00_18045 [mlaD] group (NBH00_18045 [mlaD], NBH00_18050 [mlaD], NBH00_18055 [mlaD], NBH00_18060 [mlaD], NBH00_18065 [mlaD], NBH00_18070 [mlaD], NBH00_19840 [mlaD], NBH00_19845 [mlaD], NBH00_19850 [mlaD], NBH00_19855 [mlaD], NBH00_19860 [mlaD], NBH00_19865 [mlaD], NBH00_02650 [mlaD], NBH00_02655 [mlaD], NBH00_02660 [mlaD], NBH00_02665 [mlaD], NBH00_02670 [mlaD], NBH00_02675 [mlaD], NBH00_04095 [mlaD], NBH00_04200 [mlaD], NBH00_04205 [mlaD], NBH00_04210 [mlaD], NBH00_04215 [mlaD], NBH00_04220 [mlaD], NBH00_04225 [mlaD], NBH00_05920 [mlaD], NBH00_05925 [mlaD], NBH00_05930 [mlaD], NBH00_05935 [mlaD], NBH00_05940 [mlaD], NBH00_05945 [mlaD], NBH00_06795 [mlaD], NBH00_06800 [mlaD], NBH00_06805 [mlaD], NBH00_06810 [mlaD], NBH00_06815 [mlaD], NBH00_06820 [mlaD], NBH00_08185 [mlaD], NBH00_08190 [mlaD], NBH00_08195 [mlaD], NBH00_08200 [mlaD], NBH00_08205 [mlaD], NBH00_08210 [mlaD], NBH00_08225 [mlaD], NBH00_08230 [mlaD], NBH00_08235 [mlaD], NBH00_08240 [mlaD], NBH00_08245 [mlaD], NBH00_08250 [mlaD], NBH00_08265 [mlaD], NBH00_08270 [mlaD], NBH00_08275 [mlaD], NBH00_08280 [mlaD], NBH00_08285 [mlaD], NBH00_08290 [mlaD], NBH00_10805 [mlaD], NBH00_10810 [mlaD], NBH00_10815 [mlaD], NBH00_10825 [mlaD], NBH00_10830 [mlaD], NBH00_11070 [mlaD], NBH00_11075 [mlaD], NBH00_11080 [mlaD], NBH00_11085 [mlaD], NBH00_11090 [mlaD], NBH00_11095 [mlaD], NBH00_11130 [mlaD], NBH00_11135 [mlaD], NBH00_11140 [mlaD], NBH00_11145 [mlaD], NBH00_11150 [mlaD], NBH00_11155 [mlaD], NBH00_11175 [mlaD], NBH00_11180 [mlaD], NBH00_11185 [mlaD], NBH00_11190 [mlaD], NBH00_11195 [mlaD], NBH00_11200 [mlaD], NBH00_11775 [mlaD], NBH00_11780 [mlaD], NBH00_11785 [mlaD], NBH00_11790 [mlaD], NBH00_11795 [mlaD], NBH00_11800 [mlaD]) (relation type not given).
* D-Glucose/D-Mannose is linked to ugpC (relation type not given).
* Adenosine/Inosine/Uridine is linked to the complex of NBH00_06235 [bmpA] + NBH00_06250 [nupC] + NBH00_06240 [nupA] + NBH00_06245 [nupB] (relation type not given).
* Zinc cation/Manganese/Fe2+ is linked to NBH00_09660 [troB] (relation type not given).
* AI-2/D-Ribose/D-Xylose is linked to the complex of NBH00_13335 [rbsA]/NBH00_23475 [rbsA] + NBH00_13325 [rbsB]/NBH00_23480 [rbsB] (relation type not given).

Genes
* NBH00_22510: sulfate ABC transporter substrate-binding protein [K23163]
* cysT (NBH00_22505): sulfate ABC transporter permease subunit CysT [K02046]
* cysW (NBH00_22500): sulfate ABC transporter permease subunit CysW [K02047]
* NBH00_22495: TOBE-like domain-containing protein [K02045; EC 7.3.2.3]
* NBH00_04075: ABC transporter substrate-binding protein [K15598]
* NBH00_06015: ABC transporter substrate-binding protein [K15598]
* modA (NBH00_15705): molybdate ABC transporter substrate-binding protein [K02020]
* NBH00_15710: ABC transporter permease [K02018]
* NBH00_20615: iron ABC transporter substrate-binding protein [K02012]
* NBH00_20610: iron ABC transporter permease [K02011]
* NBH00_15715: ABC transporter ATP-binding protein [K02010; EC 7.2.2.7]
* NBH00_20605: ABC transporter ATP-binding protein [K02010; EC 7.2.2.7]
* NBH00_15740: hypothetical protein [K05845]
* NBH00_15745: ABC transporter permease [K05846]
* NBH00_15750: ABC transporter permease [K05846]
* NBH00_15755: ABC transporter ATP-binding protein [K05847; EC 7.6.2.9]
* ugpC (NBH00_07040): sn-glycerol-3-phosphate ABC transporter ATP-binding protein UgpC [K10112; EC 7.5.2.-]
* NBH00_07025: ABC transporter substrate-binding protein [K10236]
* NBH00_07030: sugar ABC transporter permease [K10237]
* NBH00_07035: carbohydrate ABC transporter permease [K10238]
* NBH00_23470: ABC transporter permease [K10547]
* NBH00_18045: MlaD family protein [K02067]
* NBH00_18050: MCE family protein [K02067]
* NBH00_18055: MlaD family protein [K02067]
* NBH00_18060: MlaD family protein [K02067]
* NBH00_18065: MlaD family protein [K02067]
* NBH00_18070: MlaD family protein [K02067]
* NBH00_19840: MlaD family protein [K02067]
* NBH00_19845: MlaD family protein [K02067]
* NBH00_19850: MlaD family protein [K02067]
* NBH00_19855: MlaD family protein [K02067]
* NBH00_19860: MlaD family protein [K02067]
* NBH00_19865: MlaD family protein [K02067]
* NBH00_02650: MlaD family protein [K02067]
* NBH00_02655: MlaD family protein [K02067]
* NBH00_02660: MlaD family protein [K02067]
* NBH00_02665: MlaD family protein [K02067]
* NBH00_02670: hypothetical protein [K02067]
* NBH00_02675: MlaD family protein [K02067]
* NBH00_04095: MlaD family protein [K02067]
* NBH00_04200: hypothetical protein [K02067]
* NBH00_04205: MCE family protein [K02067]
* NBH00_04210: MlaD family protein [K02067]
* NBH00_04215: MlaD family protein [K02067]
* NBH00_04220: MlaD family protein [K02067]
* NBH00_04225: MlaD family protein [K02067]
* NBH00_05920: MlaD family protein [K02067]
* NBH00_05925: MlaD family protein [K02067]
* NBH00_05930: MlaD family protein [K02067]
* NBH00_05935: MlaD family protein [K02067]
* NBH00_05940: MlaD family protein [K02067]
* NBH00_05945: MCE family protein [K02067]
* NBH00_06795: MlaD family protein [K02067]
* NBH00_06800: MlaD family protein [K02067]
* NBH00_06805: MlaD family protein [K02067]
* NBH00_06810: MlaD family protein [K02067]
* NBH00_06815: MlaD family protein [K02067]
* NBH00_06820: MlaD family protein [K02067]
* NBH00_08185: hypothetical protein [K02067]
* NBH00_08190: MlaD family protein [K02067]
* NBH00_08195: MlaD family protein [K02067]
* NBH00_08200: MlaD family protein [K02067]
* NBH00_08205: MlaD family protein [K02067]
* NBH00_08210: MlaD family protein [K02067]
* NBH00_08225: MCE family protein [K02067]
* NBH00_08230: MlaD family protein [K02067]
* NBH00_08235: MlaD family protein [K02067]
* NBH00_08240: MlaD family protein [K02067]
* NBH00_08245: MlaD family protein [K02067]
* NBH00_08250: MCE family protein [K02067]
* NBH00_08265: MlaD family protein [K02067]
* NBH00_08270: MlaD family protein [K02067]
* NBH00_08275: MlaD family protein [K02067]
* NBH00_08280: MlaD family protein [K02067]
* NBH00_08285: MlaD family protein [K02067]
* NBH00_08290: MlaD family protein [K02067]
* NBH00_10805: MlaD family protein [K02067]
* NBH00_10810: MlaD family protein [K02067]
* NBH00_10815: MlaD family protein [K02067]
* NBH00_10825: MlaD family protein [K02067]
* NBH00_10830: MlaD family protein [K02067]
* NBH00_11070: MlaD family protein [K02067]
* NBH00_11075: MlaD family protein [K02067]
* NBH00_11080: MlaD family protein [K02067]
* NBH00_11085: MlaD family protein [K02067]
* NBH00_11090: MlaD family protein [K02067]
* NBH00_11095: MlaD family protein [K02067]
* NBH00_11130: MlaD family protein [K02067]
* NBH00_11135: MlaD family protein [K02067]
* NBH00_11140: MlaD family protein [K02067]
* NBH00_11145: MlaD family protein [K02067]
* NBH00_11150: MlaD family protein [K02067]
* NBH00_11155: MlaD family protein [K02067]
* NBH00_11175: MCE family protein [K02067]
* NBH00_11180: MlaD family protein [K02067]
* NBH00_11185: MlaD family protein [K02067]
* NBH00_11190: MlaD family protein [K02067]
* NBH00_11195: MlaD family protein [K02067]
* NBH00_11200: MlaD family protein [K02067]
* NBH00_11775: MlaD family protein [K02067]
* NBH00_11780: MlaD family protein [K02067]
* NBH00_11785: MlaD family protein [K02067]
* NBH00_11790: MlaD family protein [K02067]
* NBH00_11795: MlaD family protein [K02067]
* NBH00_11800: MlaD family protein [K02067]
* NBH00_18035: ABC transporter permease [K02066]
* NBH00_18040: ABC transporter permease [K02066]
* NBH00_18110: ABC transporter permease [K02066]
* NBH00_18115: ABC transporter permease [K02066]
* NBH00_19870: ABC transporter permease [K02066]
* NBH00_19875: ABC transporter permease [K02066]
* NBH00_04190: ABC transporter permease [K02066]
* NBH00_04195: ABC transporter permease [K02066]
* NBH00_05905: ABC transporter permease [K02066]
* NBH00_05910: ABC transporter permease [K02066]
* NBH00_06785: ABC transporter permease [K02066]
* NBH00_06790: ABC transporter permease [K02066]
* NBH00_08175: ABC transporter permease [K02066]
* NBH00_08180: ABC transporter permease [K02066]
* NBH00_10835: ABC transporter permease [K02066]
* NBH00_10840: ABC transporter permease [K02066]
* NBH00_11060: ABC transporter permease [K02066]
* NBH00_11065: ABC transporter permease [K02066]
* NBH00_11160: ABC transporter permease [K02066]
* NBH00_11165: ABC transporter permease [K02066]
* NBH00_11205: ABC transporter permease [K02066]
* NBH00_11210: ABC transporter permease [K02066]
* NBH00_11805: ABC transporter permease [K02066]
* NBH00_11810: ABC transporter permease [K02066]
* NBH00_19880: ABC transporter ATP-binding protein [K02065]
* NBH00_04135: ATP-binding cassette domain-containing protein [K02065]
* NBH00_05915: ATP-binding cassette domain-containing protein [K02065]
* NBH00_08170: ATP-binding cassette domain-containing protein [K02065]
* NBH00_06235: BMP family ABC transporter substrate-binding protein [K07335]
* NBH00_06245: ABC transporter permease [K23535]
* NBH00_06250: ABC transporter permease [K23536]
* NBH00_06240: ABC transporter ATP-binding protein [K23537]
* NBH00_13325: substrate-binding domain-containing protein [K10439]
* NBH00_23480: substrate-binding domain-containing protein [K10439]
* NBH00_13335: sugar ABC transporter ATP-binding protein [K10441; EC 7.5.2.7]
* NBH00_23475: sugar ABC transporter ATP-binding protein [K10441; EC 7.5.2.7]
* pstS (NBH00_16775): phosphate ABC transporter substrate-binding protein PstS [K02040]
* pstS (NBH00_16790): phosphate ABC transporter substrate-binding protein PstS [K02040]
* pstC (NBH00_16770): phosphate ABC transporter permease subunit PstC [K02037]
* pstC (NBH00_16795): phosphate ABC transporter permease subunit PstC [K02037]
* pstA (NBH00_16765): phosphate ABC transporter permease PstA [K02038]
* pstA (NBH00_16800): phosphate ABC transporter permease PstA [K02038]
* pstB (NBH00_16760): phosphate ABC transporter ATP-binding protein PstB [K02036; EC 7.3.2.1]
* pstB (NBH00_16805): phosphate ABC transporter ATP-binding protein PstB [K02036; EC 7.3.2.1]
* NBH00_13840: branched-chain amino acid ABC transporter substrate-binding protein [K01999]
* NBH00_13845: branched-chain amino acid ABC transporter substrate-binding protein [K01999]
* NBH00_13850: branched-chain amino acid ABC transporter permease [K01997]
* NBH00_07525: branched-chain amino acid ABC transporter permease [K01997]
* NBH00_13855: branched-chain amino acid ABC transporter permease [K01998]
* NBH00_07520: branched-chain amino acid ABC transporter permease [K01998]
* NBH00_13860: ABC transporter ATP-binding protein [K01995]
* NBH00_07530: ABC transporter ATP-binding protein [K01995]
* NBH00_13865: ABC transporter ATP-binding protein [K01996]
* NBH00_07535: ABC transporter ATP-binding protein [K01996]
* NBH00_09660: metal ABC transporter ATP-binding protein [K11710; EC 7.2.2.5]
* NBH00_02095: ABC transporter permease [K09690]
* NBH00_02100: ABC transporter ATP-binding protein [K09691; EC 7.5.2.14]
* NBH00_22410: ABC transporter permease [K09694]
* NBH00_22415: ABC transporter ATP-binding protein [K09695]
* NBH00_12490: ABC transporter permease [K18233]
* NBH00_24645: cytochrome c biogenesis protein [K02195]
* NBH00_24640: heme exporter protein CcmB [K02194]
* NBH00_06555: ABC transporter permease [K09811]
* ftsE (NBH00_06550): cell division ATP-binding protein FtsE [K09812]
* NBH00_14165: ABC transporter ATP-binding protein/permease [K18890]

Compounds on the reference map, across all species
Orthophosphate; L-Glutamate; D-Glucose; Heme; Manganese; Glycine; Zinc cation; L-Alanine; L-Lysine; L-Aspartate; Glutathione; Sulfate; L-Arginine; L-Glutamine; L-Serine; Copper; L-Ornithine; L-Phenylalanine; Urea; Nitrite; Sucrose; sn-Glycerol 3-phosphate; D-Fructose; Oligopeptide; Dipeptide; Choline; Glycerol; Biotin; D-Ribose; L-Leucine; Putrescine; L-Histidine; myo-Inositol; N-Acetyl-D-glucosamine; L-Proline; L-Amino acid; D-Mannose; Cobalt ion; D-Xylose; L-Valine; Cellobiose; L-Threonine; Maltose; Adenosine; Lactose; Nitrate; Taurine; Riboflavin; L-Arabinose; HCO3-; Nickel; Inosine; Uridine; Spermidine; Thiosulfate; Deoxyguanosine; D-Galacturonate; Lipopolysaccharide; Thiamine; Xylitol; Guanosine; Mannitol; L-Isoleucine; 5-Aminolevulinate; Pectate; Cytidine; Carnitine; L-Cystine; Raffinose; Erythritol; Deoxyuridine; Deoxyadenosine; Betaine; D-Sorbitol; D-Methionine; Phospholipid; Deoxycytidine; Choline sulfate; Cyclomaltodextrin; alpha,alpha-Trehalose; Orthophosphoric monoester; Hydroxyproline; Inositol 1-phosphate; 4-Trimethylammoniobutanoate; 4-Amino-5-hydroxymethyl-2-methylpyrimidine; Sodium cation; Cyanate; D-Allose; Phthalate; Xylobiose; Bacitracin; Chitobiose; Nopaline; D-Rhamnose; Xanthosine; Lipoprotein; Maltotriose; Maltodextrin; Oleandomycin; Isomaltotriose; Digalacturonate; 2-Aminoethylphosphonate; Galactose oligosaccharide; Methyl beta-D-galactoside; (E)-4-(Trimethylammonio)but-2-enoate; Octopine; Ciprofloxacin; Melibiose; Deoxyinosine; Vitamin B12; Fe(III)hydroxamate; Fe(III)dicitrate; Fe-enterobactin; Molybdate; Norfloxacin; Capsular polysaccharide; Lipo-oligosaccharide; Teichoic acid; Hemine; Sparfloxacin; Moxifloxacin; Polymyxin B; Colistin sulfate; Fe2+; Fe3+; Alkanesulfonate; Coelichelin; AI-2; Mannopine; Nickel(2+); N-Formyl-4-amino-5-aminomethyl-2-methylpyrimidine; alpha-1,5-L-Arabinobiose; alpha-1,5-L-Arabinotriose; alpha-1,5-L-Arabinotetraose; Aldotetraouronic acid; Tungstate; D-Galactofuranose; S-Methyl-L-cysteine; Maltotetraose

Name of this pathway: ABC transporters - Paraconexibacter antarcticus
KEGG pathway parn02010
Class: Environmental Information Processing > Membrane transport

The ATP-binding cassette (ABC) transporters form one of the largest known protein families, and are widespread in bacteria, archaea, and eukaryotes. They couple ATP hydrolysis to active transport of a wide variety of substrates such as ions, sugars, lipids, sterols, peptides, proteins, and drugs. The structure of a prokaryotic ABC transporter usually consists of three components; typically two integral membrane proteins each having six transmembrane segments, two peripheral proteins that bind and hydrolyze ATP, and a periplasmic (or lipoprotein) substrate-binding protein. Many of the genes for the three components form operons as in fact observed in many bacterial and archaeal genomes. On the other hand, in a typical eukaryotic ABC transporter, the membrane spanning protein and the ATP-binding protein are fused, forming a multi-domain protein with the membrane-spanning domain (MSD) and the nucleotide-binding domain (NBD).
